Organism: Halomicronema hongdechloris C2206, genome GCF_002075285.3 (Cyanobacteriota); 2 of 4 orthologous groups of one pathway present.

- SerA, Phosphoglycerate dehydrogenase (COG0111; EC 1.1.1.95): XM38_RS20640 (WP_080805889.1, 526 aa)
  (2R)-3-phosphoglycerate + NAD(+) = 3-phosphooxypyruvate + NADH + H(+)
- GlyA, Glycine/serine hydroxymethyltransferase (COG0112; EC 2.1.2.1): XM38_RS18565 (WP_080805849.1, 427 aa)
  (6R)-5,10-methylene-5,6,7,8-tetrahydrofolate + glycine + H2O = (6S)-5,6,7,8-tetrahydrofolate + L-serine
Not found in this genome: SerC (COG1932), SerB (COG0560)

Pathway or system: Serine biosynthesis.
